A KEGG organism pathway
Organism: Boudabousia tangfeifanii (Prokaryotes > Bacteria > Actinomycetota > Boudabousia)
Derived from the reference map by orthology, which does not show that the pathway is active here.

[Reaction sequence 1]
(1) Pyruvate + Thiamin diphosphate => 2-(alpha-Hydroxyethyl)thiamine diphosphate. Pyruvate + Thiamin diphosphate <=> 2-(alpha-Hydroxyethyl)thiamine diphosphate + CO2 (R00014, EC 1.2.4.1). Catalysed by pyruvate dehydrogenase E1 component: BK816_05190.
(2) 2-(alpha-Hydroxyethyl)thiamine diphosphate + Enzyme N6-(lipoyl)lysine <=> [Dihydrolipoyllysine-residue acetyltransferase] S-acetyldihydrolipoyllysine + Thiamin diphosphate (R03270, EC 1.2.4.1). Catalysed by pyruvate dehydrogenase E1 component: BK816_05190.
(3) [Dihydrolipoyllysine-residue acetyltransferase] S-acetyldihydrolipoyllysine => Acetyl-CoA + Enzyme N6-(dihydrolipoyl)lysine. Acetyl-CoA + Enzyme N6-(dihydrolipoyl)lysine <=> CoA + [Dihydrolipoyllysine-residue acetyltransferase] S-acetyldihydrolipoyllysine (R02569, EC 2.3.1.12). Catalysed by pyruvate dehydrogenase E2 component (dihydrolipoyllysine-residue acetyltransferase): BK816_05340.
- Alternative to steps 1-3: Pyruvate => Acetyl-CoA. Pyruvate + CoA + NAD+ <=> Acetyl-CoA + CO2 + NADH + H+ (R00209, EC 1.2.1.104). Catalysed by pyruvate dehydrogenase E1 component: BK816_05190; dihydrolipoyl dehydrogenase: BK816_05335; pyruvate dehydrogenase E2 component (dihydrolipoyllysine-residue acetyltransferase): BK816_05340.
(4) Enzyme N6-(dihydrolipoyl)lysine <=> Enzyme N6-(lipoyl)lysine. Enzyme N6-(dihydrolipoyl)lysine + NAD+ <=> Enzyme N6-(lipoyl)lysine + NADH + H+ (R07618, EC 1.8.1.4). Catalysed by dihydrolipoyl dehydrogenase: BK816_05335.

[Reaction sequence 2]
(1) Octanoyl-[acp] => [Lipoyl-carrier protein E2]-N6-octanoyl-L-lysine. Octanoyl-[acp] + Lipoyl-carrier protein E2 <=> [Lipoyl-carrier protein E2]-N6-octanoyl-L-lysine + Acyl-carrier protein (R12427, EC 2.3.1.181). Catalysed by lipoyl(octanoyl) transferase: BK816_08885.
(2) [Lipoyl-carrier protein E2]-N6-octanoyl-L-lysine => Enzyme N6-(dihydrolipoyl)lysine. [Lipoyl-carrier protein E2]-N6-octanoyl-L-lysine + [Fe-S] cluster scaffold protein carrying a [4Fe-4S]2+ cluster + 2 S-Adenosyl-L-methionine + 2 Reduced [2Fe-2S] ferredoxin + 8 H+ <=> Enzyme N6-(dihydrolipoyl)lysine + [Fe-S] cluster scaffold protein + 2 Hydrogen sulfide + 4 Fe2+ + 2 L-Methionine + 2 5'-Deoxyadenosine + 2 Oxidized [2Fe-2S] ferredoxin (R12423, EC 2.8.1.8). Catalysed by lipoyl synthase: BK816_08890.
(3) From the substrate of step 1: Octanoyl-[acp] => [Glycine cleavage system H]-N6-octanoyl-L-lysine. Octanoyl-[acp] + Glycine cleavage system H <=> [Glycine cleavage system H]-N6-octanoyl-L-lysine + Acyl-carrier protein (R12428, EC 2.3.1.181). Catalysed by lipoyl(octanoyl) transferase: BK816_08885.
(4) [Glycine cleavage system H]-N6-octanoyl-L-lysine => Dihydrolipoylprotein. [Glycine cleavage system H]-N6-octanoyl-L-lysine + [Fe-S] cluster scaffold protein carrying a [4Fe-4S]2+ cluster + 2 S-Adenosyl-L-methionine + 2 Reduced [2Fe-2S] ferredoxin + 8 H+ <=> Dihydrolipoylprotein + [Fe-S] cluster scaffold protein + 2 Hydrogen sulfide + 4 Fe2+ + 2 L-Methionine + 2 5'-Deoxyadenosine + 2 Oxidized [2Fe-2S] ferredoxin (R12424, EC 2.8.1.8). Catalysed by lipoyl synthase: BK816_08890.

[Further reactions]
- Dihydrolipoylprotein <=> Lipoylprotein. Dihydrolipoylprotein + NAD+ <=> Lipoylprotein + NADH + H+ (R03815, EC 1.8.1.4). Catalysed by dihydrolipoyl dehydrogenase: BK816_05335.
- 2-Oxoglutarate + Thiamin diphosphate => 3-Carboxy-1-hydroxypropyl-ThPP. 2-Oxoglutarate + Thiamin diphosphate <=> 3-Carboxy-1-hydroxypropyl-ThPP + CO2 (R00621, EC 1.2.4.2). Catalysed by multifunctional 2-oxoglutarate metabolism enzyme: BK816_03560.
- 3-Carboxy-1-hydroxypropyl-ThPP + Enzyme N6-(lipoyl)lysine <=> [Dihydrolipoyllysine-residue succinyltransferase] S-succinyldihydrolipoyllysine + Thiamin diphosphate (R03316, EC 1.2.4.2). Catalysed by multifunctional 2-oxoglutarate metabolism enzyme: BK816_03560.
- [Dihydrolipoyllysine-residue succinyltransferase] S-succinyldihydrolipoyllysine => Succinyl-CoA + Enzyme N6-(dihydrolipoyl)lysine. Succinyl-CoA + Enzyme N6-(dihydrolipoyl)lysine <=> CoA + [Dihydrolipoyllysine-residue succinyltransferase] S-succinyldihydrolipoyllysine (R02570, EC 2.3.1.61). Catalysed by multifunctional 2-oxoglutarate metabolism enzyme: BK816_03560.

This pathway is Lipoic acid metabolism - Boudabousia tangfeifanii.
KEGG pathway avu00785
Class: Metabolism > Metabolism of cofactors and vitamins

[Modules complete in this genome]
- Pyruvate oxidation, pyruvate => acetyl-CoA (M00307)
- Lipoic acid biosynthesis, plants and bacteria, octanoyl-ACP => dihydrolipoyl-E2/H (M00881)
